Organism: Zea mays
Source: MapMan bin assignment (MapMan store resource 537)

Factor (2):
LOC100193155, Zm00001d001965

Factor (1):
LOC100216667

Factor (1):
LOC100194088

MapMan bin: Protein biosynthesis > ribosome biogenesis > small ribosomal subunit (SSU) > SSU processome > pre-40S ribosomal subunit nuclear assembly > MPP10 module
Identifier: 17.1.3.2.1.1
Parent bin: Protein biosynthesis > ribosome biogenesis > small ribosomal subunit (SSU) > SSU processome > pre-40S ribosomal subunit nuclear assembly
Child terms with annotated genes: Protein biosynthesis > ribosome biogenesis > small ribosomal subunit (SSU) > SSU processome > pre-40S ribosomal subunit nuclear assembly > MPP10 module > assembly factor (Imp3) (2); Protein biosynthesis > ribosome biogenesis > small ribosomal subunit (SSU) > SSU processome > pre-40S ribosomal subunit nuclear assembly > MPP10 module > assembly factor (Imp4) (1); Protein biosynthesis > ribosome biogenesis > small ribosomal subunit (SSU) > SSU processome > pre-40S ribosomal subunit nuclear assembly > MPP10 module > assembly factor (Mpp10) (1)
